A KEGG organism pathway
Organism: Pseudomyrmex gracilis (graceful twig ant) (Eukaryotes > Animals > Insects > Hymenoptera)
Genes are placed on KEGG's reference pathway by orthology. The organism may not use every step.

## Reactions
* Lactosylceramide => Globotriaosylceramide. UDP-D-galactose + Lactosylceramide <=> UDP + Globotriaosylceramide (R05960, EC 2.4.1.228). Catalysed by lactosylceramide 4-alpha-galactosyltransferase: 109860132.
* Globoside => Globotriaosylceramide. H2O + Globoside <=> N-Acetyl-D-galactosamine + Globotriaosylceramide (R05963, EC 3.2.1.52). Catalysed by hexosaminidase: Hexo1 (109855919), 109859778.
* Galactosylgloboside => Globo-H. GDP-L-fucose + Galactosylgloboside <=> GDP + Globo-H (R05968, EC 2.4.1.69). Catalysed by galactoside 2-L-fucosyltransferase 1/2: 109852313.
* Forssman antigen => Globoside. H2O + Forssman antigen <=> N-Acetyl-D-galactosamine + Globoside (R05966, EC 3.2.1.49). Catalysed by alpha-N-acetylgalactosaminidase: 109855212.
* Globoside => IV4-alpha-Gal-Gb4Cer. UDP-D-galactose + Globoside <=> UDP + IV4-alpha-Gal-Gb4Cer (R11376, EC 2.4.1.228). Catalysed by lactosylceramide 4-alpha-galactosyltransferase: 109860132.
* NORint => NOR2 antigen. UDP-D-galactose + NORint <=> UDP + NOR2 antigen (R11377, EC 2.4.1.228). Catalysed by lactosylceramide 4-alpha-galactosyltransferase: 109860132.

The pathway described above: Glycosphingolipid biosynthesis - globo and isoglobo series - Pseudomyrmex gracilis (graceful twig ant)
KEGG pathway pgc00603
Class: Metabolism > Glycan biosynthesis and metabolism
